One subsystem of EMBL GEMs Mycobacterium gilvum Spyr1, a genome-scale metabolic model of Mycobacterium gilvum Spyr1: 6 reactions and 3 genes.
The model file names no subsystems; reactions are grouped by the subsystem or pathway that their identifiers have in BiGG, VMH, KEGG or MetaCyc, so a group may be only a fragment of its pathway.

reaction | equation | compartment | EC | gene rule | PMID
Aldehyde dehydrogenase  propanal  NAD | H2O + NAD+ + Propanal -> 2 H+ + NADH + Propionate (n-C3:0) | cytosol | - | WP_013470424.1 | -
Aldehyde dehydrogenase  aminoacetaldehyde  NAD | H2O + NAD+ + Aminoacetaldehyde -> Glycine + H+ + NADH | cytosol | - | WP_013470424.1 | -
Aldehyde dehydrogenase  hexanal  NAD | H2O + NAD+ + Hexanal -> 2 H+ + Hexanoate (n-C6:0) + NADH | cytosol | 1.2.1.3, 1.2.1.36, 1.2.1.48 | WP_013470424.1 | -
Glyoxalate carboligase | 2 Glyoxylate + H+ -> CO2 + 2 Hydroxy 3 oxopropanoate | cytosol | 4.1.1.47 | WP_013471713.1 | -
2 hydroxy 3 oxopropionate reductase  NAD | (R)-Glycerate + NAD+ <-> H+ + NADH + 2 Hydroxy 3 oxopropanoate | cytosol | 1.1.1, 1.1.1.60 | WP_013471256.1 | -
Inositol catabolic reactions  lumped | ATP + 2-Inosose -> ADP + Dihydroxyacetone phosphate + 2 H+ + Malonate semialdehyde | cytosol | - | - | -

Genes: WP_013470424.1, WP_013471713.1, WP_013471256.1

Subsystem: Carbohydrates and related molecules